Agrobacterium sp. rho-8.1
=========================

Carbohydrate-active enzymes of this genome, by CAZy family (locus or protein name [GenBank protein]).
Taxonomy ID: 3072979
Lineage: cellular organisms; Bacteria; Pseudomonadati; Pseudomonadota; Alphaproteobacteria; Hyphomicrobiales; Rhizobiaceae; Rhizobium/Agrobacterium group; Agrobacterium; unclassified Agrobacterium
Glycoside Hydrolases (GH) in 48 proteins; GlycosylTransferases (GT) in 62 proteins; Polysaccharide Lyases (PL) in 2 proteins; Carbohydrate Esterases (CE) in 4 proteins; Carbohydrate-Binding Modules (CBM) in 9 proteins

GH1
  RMR21_015725 [XUY28564.1]
GH2
  RMR21_006780 [XUY28045.1]
  RMR21_013020 [XUY26484.1]
GH3
  RMR21_006350 (NagZ) [XUY27967.1]
  RMR21_017455 [XUY28876.1]
GH4
  RMR21_017415 [XUY28868.1]
  RMR21_017390 [XUY28863.1]
GH8
  RMR21_021755 [XUY29623.1]
GH13
  RMR21_002180 [XUY27204.1]
  RMR21_010700 [XUY26061.1]
  RMR21_015030 (TreY) [XUY28433.1]
GH16
  RMR21_020385 [XUY29364.1]
  RMR21_015365 [XUY29783.1]
GH19
  RMR21_003900 [XUY28210.1]
GH20
  RMR21_020995 [XUY29481.1]
GH23
  RMR21_009850 [XUY25905.1]
  RMR21_004435 [XUY27613.1]
  RMR21_009875 [XUY25909.1]
GH24
  RMR21_015540 [XUY29785.1]
  RMR21_009630 [XUY25865.1]
GH25
  RMR21_000720 [XUY26940.1]
  RMR21_009890 [XUY25912.1]
GH31
  RMR21_021660 [XUY29605.1]
GH32
  RMR21_003845 [XUY27506.1]
GH33
  RMR21_018010 [XUY28975.1]
GH36
  RMR21_015055 [XUY28438.1]
GH42
  RMR21_015065 [XUY28440.1]
GH43+CBM91
  RMR21_022555 [XUY29765.1]
GH88
  RMR21_016795 [XUY28756.1]
GH102
  RMR21_014195 (MltA) [XUY26705.1]
GH103
  RMR21_009895 [XUY25913.1]
  RMR21_014530 [XUY26759.1]
  RMR21_011845 [XUY26273.1]
  RMR21_021090 [XUY29498.1]
GH108
  RMR21_005640 [XUY27839.1]
GH144
  RMR21_016000 [XUY28616.1]
GH148
  RMR21_020860 [XUY29455.1]
GH154
  RMR21_016815 [XUY28759.1]
GHnc
  RMR21_003990 [XUY27530.1]
  RMR21_001970 [XUY27165.1]
  RMR21_011370 [XUY26188.1]
GT1
  RMR21_013090 [XUY26498.1]
  RMR21_003640 [XUY27467.1]
  RMR21_013100 [XUY26500.1]
GT2
  RMR21_015375 [XUY28498.1]
  RMR21_004230 [XUY27575.1]
  RMR21_010220 [XUY25974.1]
  RMR21_021745 (BcsA) [XUY29621.1]
  RMR21_015385 [XUY29784.1]
  RMR21_021940 [XUY29658.1]
  RMR21_020855 [XUY29454.1]
  RMR21_022450 (fragment) [XUY29748.1]
  RMR21_021985 [XUY29667.1]
  RMR21_001630 [XUY27102.1]
  RMR21_015380 [XUY28499.1]
  RMR21_009985 [XUY25931.1]
  RMR21_009770 [XUY25890.1]
  RMR21_021920 [XUY29654.1]
  RMR21_001610 [XUY27098.1]
  RMR21_022455 (fragment) [XUY29749.1]
  RMR21_015350 [XUY28494.1]
  RMR21_015340 [XUY28492.1]
  RMR21_004845 [XUY27691.1]
GT2+GH81
  RMR21_016250 [XUY28658.1]
GT2+GT4+GT2
  RMR21_021960 [XUY29662.1]
GT4
  RMR21_013095 [XUY26499.1]
  RMR21_018680 [XUY29084.1]
  RMR21_018665 [XUY29081.1]
  RMR21_010710 [XUY26063.1]
  RMR21_018675 [XUY29083.1]
  RMR21_010215 [XUY25973.1]
  RMR21_021980 [XUY29666.1]
  RMR21_016575 [XUY28717.1]
  RMR21_020890 [XUY29461.1]
  RMR21_020905 [XUY29464.1]
  RMR21_013055 [XUY26491.1]
  RMR21_010210 [XUY25972.1]
  RMR21_010205 [XUY25971.1]
  RMR21_018670 [XUY29082.1]
  RMR21_002370 [XUY27239.1]
GT5
  RMR21_012120 (GlgA) [XUY26322.1]
GT19
  RMR21_006730 (LpxB) [XUY28036.1]
GT21
  RMR21_012025 [XUY26304.1]
GT25
  RMR21_021880 [XUY29646.1]
GT28
  RMR21_009785 (MurG) [XUY25893.1]
GT30
  RMR21_002530 (WaaA) [XUY27267.1]
GT35
  RMR21_012105 [XUY26319.1]
GT41
  RMR21_001920 [XUY27155.1]
  RMR21_001890 [XUY27149.1]
GT51
  RMR21_007420 [XUY28157.1]
  RMR21_013550 (MtgA) [XUY28317.1]
  RMR21_017075 (PbpC) [XUY28806.1]
  RMR21_003785 [XUY27495.1]
  RMR21_014475 [XUY26749.1]
GT83
  RMR21_015300 [XUY28484.1]
  RMR21_004225 [XUY27574.1]
GT84+GH189+GH94
  RMR21_013635 [XUY26601.1]
GT119
  RMR21_009790 (FtsW) [XUY25894.1]
GT121
  RMR21_021885 (fragment) [XUY29647.1]
  RMR21_020880 [XUY29459.1]
GTnc
  RMR21_015370 [XUY28497.1]
  RMR21_002670 [XUY27293.1]
PL5
  RMR21_001560 [XUY27088.1]
PL33
  RMR21_016780 [XUY28754.1]
CE4
  RMR21_010860 (PuuE) [XUY26091.1]
  RMR21_011240 [XUY26163.1]
CE9
  RMR21_020925 (NagA) [XUY29468.1]
CE11
  RMR21_009735 (LpxC) [XUY25883.1]
CBM48+GH13
  RMR21_012110 (GlgB) [XUY26320.1]
  RMR21_012130 (GlgX) [XUY26324.1]
  RMR21_008670 (GlgX) [XUY25687.1]
  RMR21_015025 (TreZ) [XUY28432.1]
CBM50
  RMR21_011975 [XUY26294.1]
  RMR21_004630 [XUY27652.1]
CBM50+CBM50
  RMR21_006395 [XUY28235.1]
CBM91
  RMR21_017290 [XUY28846.1]